Glutathione metabolism in Sphingomonas taxi

Class: Sulfur metabolism. Proteins placed by automatic annotation (unreviewed entries).

Member: glutathione gamma-glutamate hydrolase (EC 3.4.19.13); gamma-glutamyltransferase (EC 2.3.2.2). Genes: MC45_07680 (A0A097EKI2)
  an S-substituted glutathione + H2O = an S-substituted L-cysteinylglycine + L-glutamate [RHEA:59468]
  glutathione + H2O = L-cysteinylglycine + L-glutamate [RHEA:28807]
  an N-terminal (5-L-glutamyl)-[peptide] + an alpha-amino acid = 5-L-glutamyl amino acid + an N-terminal L-alpha-aminoacyl-[peptide] [RHEA:23904]
